Riboflavin metabolism - Halosquirtibacter laminarini
KEGG pathway hlam00740
Organism: Halosquirtibacter laminarini (Prokaryotes > Bacteria > Bacteroidota > Halosquirtibacter)
Derived from the reference map by orthology, which does not show that the pathway is active here.
Only part of this genome's gene assignments is listed here.
Class: Metabolism > Metabolism of cofactors and vitamins

## Reactions
  2,5-Diamino-6-(5-phospho-D-ribosylamino)pyrimidin-4(3H)-one => 5-Amino-6-(5'-phosphoribosylamino)uracil. 2,5-Diamino-6-(5-phospho-D-ribosylamino)pyrimidin-4(3H)-one + H2O <=> 5-Amino-6-(5'-phosphoribosylamino)uracil + Ammonia (R03459, EC 3.5.4.26). Catalysed by diaminohydroxyphosphoribosylaminopyrimidine deaminase / 5-amino-6-(5-phosphoribosylamino)uracil reductase: ribD (K4L44_00105).
  5-Amino-6-(5'-phosphoribosylamino)uracil => 5-Amino-6-(5'-phospho-D-ribitylamino)uracil. 5-Amino-6-(5'-phospho-D-ribitylamino)uracil + NADP+ <=> 5-Amino-6-(5'-phosphoribosylamino)uracil + NADPH + H+ (R03458, EC 1.1.1.193). Catalysed by diaminohydroxyphosphoribosylaminopyrimidine deaminase / 5-amino-6-(5-phosphoribosylamino)uracil reductase: ribD.
  D-Ribulose 5-phosphate => L-3,4-Dihydroxybutan-2-one 4-phosphate. D-Ribulose 5-phosphate <=> L-3,4-Dihydroxybutan-2-one 4-phosphate + Formate (R07281, EC 4.1.99.12). Catalysed by 3,4-dihydroxy 2-butanone 4-phosphate synthase: ribB (K4L44_14705).
  5-Amino-6-(1-D-ribitylamino)uracil + L-3,4-Dihydroxybutan-2-one 4-phosphate => 6,7-Dimethyl-8-(D-ribityl)lumazine. 5-Amino-6-(1-D-ribitylamino)uracil + L-3,4-Dihydroxybutan-2-one 4-phosphate <=> 6,7-Dimethyl-8-(D-ribityl)lumazine + 2 H2O + Orthophosphate (R04457, EC 2.5.1.78). Catalysed by 6,7-dimethyl-8-ribityllumazine synthase: ribH (K4L44_13935).
